Gut microbiome atlas model msp_0576: Transport
Organism: unclassified Roseburia (metagenomic species pangenome msp_0576)
157 reactions.
The model file names no subsystems; reactions are grouped by the subsystem or pathway that their identifiers have in BiGG, VMH, KEGG or MetaCyc, so a group may be only a fragment of its pathway.

1. t_Cl
   Cl- [boundary] ⇌ Cl- [cytosol]

2. t_Sulfate
   Sulfate [boundary] ⇌ Sulfate [cytosol]

3. t_Cu2+
   Cu2+ [boundary] ⇌ Cu2+ [cytosol]

4. t_Mg
   Mg [boundary] ⇌ Mg [cytosol]

5. t_Ca2+
   Ca2+ [boundary] ⇌ Ca2+ [cytosol]

6. t_NH3
   NH3 [boundary] ⇌ NH3 [cytosol]

7. t_H2O
   H2O [boundary] ⇌ H2O [cytosol]

8. t_Biomass
   Biomass [boundary] ⇌ Biomass [cytosol]

9. t_Butyrate
   Butyrate [boundary] ⇌ Butyrate [cytosol]

10. t_D-Lactate
   D-Lactate [boundary] ⇌ D-Lactate [cytosol]

11. t_Ethanol
   Ethanol [boundary] ⇌ Ethanol [cytosol]

12. t_Formate
   Formate [boundary] ⇌ Formate [cytosol]

13. t_H2
   H2 [boundary] ⇌ H2 [cytosol]

14. t_L-Lactate
   L-Lactate [boundary] ⇌ L-Lactate [cytosol]

15. t_Nitrite
   Nitrite [boundary] ⇌ Nitrite [cytosol]

16. t_Phosphate
   Phosphate [boundary] ⇌ Phosphate [cytosol]

17. t_Propionate
   Propionate [boundary] ⇌ Propionate [cytosol]

18. t_O2
   O2 [boundary] ⇌ O2 [cytosol]

19. t_D-Glucose
   D-Glucose [boundary] ⇌ D-Glucose [cytosol]

20. t_CO2
   CO2 [boundary] ⇌ CO2 [cytosol]

21. t_Acetate
   Acetate [boundary] ⇌ Acetate [cytosol]

22. t_Succinate
   Succinate [boundary] ⇌ Succinate [cytosol]

23. t_(S,S)-2,3-Butanediol
   (S,S)-2,3-Butanediol [boundary] ⇌ (S,S)-2,3-Butanediol [cytosol]

24. t_H2S
   H2S [boundary] ⇌ H2S [cytosol]

25. t_Fe2
   Fe2+ [boundary] ⇌ Fe2+ [cytosol]

26. t_fe3
   fe3 [boundary] ⇌ fe3 [cytosol]

27. t_Acetaldehyde
   Acetaldehyde [boundary] ⇌ Acetaldehyde [cytosol]

28. t_Adenosine
   Adenosine [boundary] ⇌ Adenosine [cytosol]

29. t_AMP
   AMP [boundary] ⇌ AMP [cytosol]

30. t_Amylotriose
   Amylotriose [boundary] ⇌ Amylotriose [cytosol]

31. t_BIOT
   BIOT [boundary] ⇌ BIOT [cytosol]

32. t_Choline
   Choline [boundary] ⇌ Choline [cytosol]

33. t_Cytidine
   Cytidine [boundary] ⇌ Cytidine [cytosol]

34. t_Cytosine
   Cytosine [boundary] ⇌ Cytosine [cytosol]

35. t_DAlanine
   D-Alanine [boundary] ⇌ D-Alanine [cytosol]

36. t_Deoxyadenosine
   Deoxyadenosine [boundary] ⇌ Deoxyadenosine [cytosol]

37. t_Deoxycytidine
   Deoxycytidine [boundary] ⇌ Deoxycytidine [cytosol]

38. t_Deoxyguanosine
   Deoxyguanosine [boundary] ⇌ Deoxyguanosine [cytosol]

39. t_Deoxyinosine
   Deoxyinosine [boundary] ⇌ Deoxyinosine [cytosol]

40. t_Deoxyuridine
   Deoxyuridine [boundary] ⇌ Deoxyuridine [cytosol]

41. t_DRibose
   D-Ribose [boundary] ⇌ D-Ribose [cytosol]

42. t_DSerine
   D-Serine [boundary] ⇌ D-Serine [cytosol]

43. t_GLUM
   GLUM [boundary] ⇌ GLUM [cytosol]

44. t_Glycerol
   Glycerol [boundary] ⇌ Glycerol [cytosol]

45. t_GSH
   GSH [boundary] ⇌ GSH [cytosol]

46. t_Guanine
   Guanine [boundary] ⇌ Guanine [cytosol]

47. t_H2S2O3
   H2S2O3 [boundary] ⇌ H2S2O3 [cytosol]

48. t_Heme
   Heme [boundary] ⇌ Heme [cytosol]

49. t_Homocysteine
   Homocysteine [boundary] ⇌ Homocysteine [cytosol]

50. t_HYXN
   HYXN [boundary] ⇌ HYXN [cytosol]

51. t_Inosine
   Inosine [boundary] ⇌ Inosine [cytosol]

52. t_LACT
   LACT [boundary] ⇌ LACT [cytosol]

53. t_LAlanine
   L-Alanine [boundary] ⇌ L-Alanine [cytosol]

54. t_LArabinose
   L-Arabinose [boundary] ⇌ L-Arabinose [cytosol]

55. t_LArginine
   L-Arginine [boundary] ⇌ L-Arginine [cytosol]

56. t_LAsparagine
   L-Asparagine [boundary] ⇌ L-Asparagine [cytosol]

57. t_LAspartate
   L-Aspartate [boundary] ⇌ L-Aspartate [cytosol]

58. t_LCysteine
   L-Cysteine [boundary] ⇌ L-Cysteine [cytosol]

59. t_LGlutamate
   L-Glutamate [boundary] ⇌ L-Glutamate [cytosol]

60. t_LGlutamine
   L-Glutamine [boundary] ⇌ L-Glutamine [cytosol]

61. t_LHistidine
   L-Histidine [boundary] ⇌ L-Histidine [cytosol]

62. t_LInositol
   L-Inositol [boundary] ⇌ L-Inositol [cytosol]

63. t_LIsoleucine
   L-Isoleucine [boundary] ⇌ L-Isoleucine [cytosol]

64. t_LLeucine
   L-Leucine [boundary] ⇌ L-Leucine [cytosol]

65. t_LLysine
   L-Lysine [boundary] ⇌ L-Lysine [cytosol]

66. t_LMethionine
   L-Methionine [boundary] ⇌ L-Methionine [cytosol]

67. t_LPhenylalanine
   L-Phenylalanine [boundary] ⇌ L-Phenylalanine [cytosol]

68. t_LThreonine
   L-Threonine [boundary] ⇌ L-Threonine [cytosol]

69. t_LTryptophan
   L-Tryptophan [boundary] ⇌ L-Tryptophan [cytosol]

70. t_LTyrosine
   L-Tyrosine [boundary] ⇌ L-Tyrosine [cytosol]

71. t_LValine
   L-Valine [boundary] ⇌ L-Valine [cytosol]

72. t_Maltose
   Maltose [boundary] ⇌ Maltose [cytosol]

73. t_Niacin
   Niacin [boundary] ⇌ Niacin [cytosol]

74. t_Ornithine
   Ornithine [boundary] ⇌ Ornithine [cytosol]

75. t_PPi
   PPi [boundary] ⇌ PPi [cytosol]

76. t_Pyridoxol
   Pyridoxol [boundary] ⇌ Pyridoxol [cytosol]

77. t_XAN
   XAN [boundary] ⇌ XAN [cytosol]

78. t_5Deoxyadenosine
   5'-Deoxyadenosine [boundary] ⇌ 5'-Deoxyadenosine [cytosol]

79. t_Acetoacetate
   Acetoacetate [boundary] ⇌ Acetoacetate [cytosol]

80. t_Calomide
   Calomide [boundary] ⇌ Calomide [cytosol]

81. t_Cbl
   Cbl [boundary] ⇌ Cbl [cytosol]

82. t_Citrate
   Citrate [boundary] ⇌ Citrate [cytosol]

83. t_CysGly
   Cys-Gly [boundary] ⇌ Cys-Gly [cytosol]

84. t_Dulcose
   Dulcose [boundary] ⇌ Dulcose [cytosol]

85. t_Glycine
   Glycine [boundary] ⇌ Glycine [cytosol]

86. t_Glycolaldehyde
   Glycolaldehyde [boundary] ⇌ Glycolaldehyde [cytosol]

87. t_LProline
   L-Proline [boundary] ⇌ L-Proline [cytosol]

88. t_Maltohexaose
   Maltohexaose [boundary] ⇌ Maltohexaose [cytosol]

89. t_Methanol
   Methanol [boundary] ⇌ Methanol [cytosol]

90. t_NAcetylDglucosamine
   N-Acetyl-D-glucosamine [boundary] ⇌ N-Acetyl-D-glucosamine [cytosol]

91. t_PM
   PM [boundary] ⇌ PM [cytosol]

92. t_Putrescine
   Putrescine [boundary] ⇌ Putrescine [cytosol]

93. t_Pyridoxal
   Pyridoxal [boundary] ⇌ Pyridoxal [cytosol]

94. t_Riboflavin
   Riboflavin [boundary] ⇌ Riboflavin [cytosol]

95. t_Salicin
   Salicin [boundary] ⇌ Salicin [cytosol]

96. t_Sorbitol
   Sorbitol [boundary] ⇌ Sorbitol [cytosol]

97. t_Spermidine
   Spermidine [boundary] ⇌ Spermidine [cytosol]

98. t_Sucrose
   Sucrose [boundary] ⇌ Sucrose [cytosol]

99. t_Taurine
   Taurine [boundary] ⇌ Taurine [cytosol]

100. t_Thiamin
   Thiamin [boundary] ⇌ Thiamin [cytosol]

101. t_TRHL
   TRHL [boundary] ⇌ TRHL [cytosol]

102. t_Uracil
   Uracil [boundary] ⇌ Uracil [cytosol]

103. t_Uridine
   Uridine [boundary] ⇌ Uridine [cytosol]

104. t_Ursin
   Ursin [boundary] ⇌ Ursin [cytosol]

105. t_Mn2+
   Mn2+ [boundary] ⇌ Mn2+ [cytosol]

106. t_Formaldehyde
   Formaldehyde [boundary] ⇌ Formaldehyde [cytosol]

107. t_Fumarate
   Fumarate [boundary] ⇌ Fumarate [cytosol]

108. t_Adenine
   Adenine [boundary] ⇌ Adenine [cytosol]

109. t_Nicotinamide
   Nicotinamide [boundary] ⇌ Nicotinamide [cytosol]

110. t_Co2+
   Co2+ [boundary] ⇌ Co2+ [cytosol]

111. t_D-Glutamate
   D-Glutamate [boundary] ⇌ D-Glutamate [cytosol]

112. t_Chorismate
   Chorismate [boundary] ⇌ Chorismate [cytosol]

113. t_Folate
   Folate [boundary] ⇌ Folate [cytosol]

114. t_N-Acetyl-D-mannosamine
   N-Acetyl-D-mannosamine [boundary] ⇌ N-Acetyl-D-mannosamine [cytosol]

115. t_Siroheme
   Siroheme [boundary] ⇌ Siroheme [cytosol]

116. t_Menaquinone 7
   Menaquinone 7 [boundary] ⇌ Menaquinone 7 [cytosol]

117. NADH dehydrogenase (menaquinone-7 & 4 protons), EC 1.6.5.3
   NADH [cytosol] + 5 H+ [cytosol] + Menaquinone 7 [cytosol] → NAD [cytosol] + mql7 [cytosol] + 4 H+ [extracellularC]

118. NADH dehydrogenase (Menaquinone 7 & 2 protons)
   NADH [cytosol] + 3 H+ [cytosol] + Menaquinone 7 [cytosol] → NAD [cytosol] + mql7 [cytosol] + 2 H+ [extracellularC]

119. t_2-Demethylmenaquinone 8
   2-Demethylmenaquinone 8 [boundary] ⇌ 2-Demethylmenaquinone 8 [cytosol]

120. NADH dehydrogenase (demethylmenaquinone-8 & 3 protons) (periplasm), EC 1.6.5.3
   NADH [cytosol] + 2-Demethylmenaquinone 8 [cytosol] + H+ [extracellularC] → NAD [cytosol] + 2-Demethylmenaquinol 8 [cytosol]

121. NADH dehydrogenase (demethylmenaquinone-8 & 2.8 protons), EC 1.6.5.3
   NADH [cytosol] + 3.8 H+ [cytosol] + 2-Demethylmenaquinone 8 [cytosol] → NAD [cytosol] + 2-Demethylmenaquinol 8 [cytosol] + 2.8 H+ [extracellularC]

122. t_Menaquinone 8
   Menaquinone 8 [boundary] ⇌ Menaquinone 8 [cytosol]

123. NADH dehydrogenase (menaquinone-8 & 3 protons) (periplasm), EC 1.6.5.3
   NADH [cytosol] + 4 H+ [cytosol] + Menaquinone 8 [cytosol] → NAD [cytosol] + Menaquinol 8 [cytosol] + 3 H+ [extracellularC]

124. NADH dehydrogenase (menaquinone-8 & 2 protons), EC 1.6.5.3
   NADH [cytosol] + 3 H+ [cytosol] + Menaquinone 8 [cytosol] → NAD [cytosol] + Menaquinol 8 [cytosol] + 2 H+ [extracellularC]

125. t_Ubiquinone-8
   Ubiquinone-8 [boundary] ⇌ Ubiquinone-8 [cytosol]

126. t_2-Oxobutyrate
   2-Oxobutyrate [boundary] ⇌ 2-Oxobutyrate [cytosol]

127. t_3MOP
   3MOP [boundary] ⇌ 3MOP [cytosol]

128. t_ABEE
   ABEE [boundary] ⇌ ABEE [cytosol]

129. t_Neu5Ac
   Neu5Ac [boundary] ⇌ Neu5Ac [cytosol]

130. t_Glycerol-3-phosphate
   Glycerol-3-phosphate [boundary] ⇌ Glycerol-3-phosphate [cytosol]

131. t_H+
   H+ [boundary] ⇌ H+ [cytosol]

132. t_indol
   indol [boundary] ⇌ indol [cytosol]

133. t_Nicotinamide ribonucleotide
   Nicotinamide ribonucleotide [boundary] ⇌ Nicotinamide ribonucleotide [cytosol]

134. t_PAN
   PAN [boundary] ⇌ PAN [cytosol]

135. t_Pyridoxal phosphate
   Pyridoxal phosphate [boundary] ⇌ Pyridoxal phosphate [cytosol]

136. t_Zn2+
   Zn2+ [boundary] ⇌ Zn2+ [cytosol]

137. t_1,2-Diacyl-sn-glycerol dioctadecanoyl
   1,2-Diacyl-sn-glycerol dioctadecanoyl [boundary] ⇌ 1,2-Diacyl-sn-glycerol dioctadecanoyl [cytosol]

138. t_meso-2,6-Diaminopimelate
   meso-2,6-Diaminopimelate [boundary] ⇌ meso-2,6-Diaminopimelate [cytosol]

139. t_L-Serine
   L-Serine [boundary] ⇌ L-Serine [cytosol]

140. t_D-Fructose
   D-Fructose [boundary] ⇌ D-Fructose [cytosol]

141. t_D-Mannose
   D-Mannose [boundary] ⇌ D-Mannose [cytosol]

142. t_beta D-Galactose
   beta D-Galactose [boundary] ⇌ beta D-Galactose [cytosol]

143. t_L-Fucose
   L-Fucose [boundary] ⇌ L-Fucose [cytosol]

144. t_Arabinan
   Arabinan [boundary] ⇌ Arabinan [cytosol]

145. t_Starch
   Starch [boundary] ⇌ Starch [cytosol]

146. t_octanoate
   octanoate [boundary] ⇌ octanoate [cytosol]

147. t_Melibiose
   Melibiose [boundary] ⇌ Melibiose [cytosol]

148. t_Amylose
   Amylose [boundary] ⇌ Amylose [cytosol]

149. t_Raffinose_Melitose
   Melitose [boundary] ⇌ Melitose [cytosol]

150. t_Isovaleric_acid
   Isovaleric acid [boundary] ⇌ Isovaleric acid [cytosol]

151. t_H2O2
   H2O2 [boundary] ⇌ H2O2 [cytosol]

152. NADH dehydrogenase (ubiquinone-8 & 3 protons) (periplasm), EC 1.6.5.3
   NADH [cytosol] + 4 H+ [cytosol] + Ubiquinone-8 [cytosol] → NAD [cytosol] + Ubiquinol-8 [cytosol] + 3 H+ [extracellularC]

153. NADH:ubiquinone oxidoreductase, EC 1.6.5.3, 1.6.99.3
   QH2 [cytosol] → Q [cytosol] + 2 H+ [extracellularC]

154. NADH dehydrogenase (ubiquinone-8 & 4 protons), EC 1.6.5.3
   NADH [cytosol] + 5 H+ [cytosol] + Ubiquinone-8 [cytosol] → NAD [cytosol] + Ubiquinol-8 [cytosol] + 4 H+ [extracellularC]

155. NADH dehydrogenase (methylmenaquinone-7 & 4 protons), EC 1.6.5.3
   NADH [cytosol] + 5 H+ [cytosol] + methylmenaquinone 7 [cytosol] → NAD [cytosol] + methymenaquinol 7 [cytosol] + 4 H+ [extracellularC]

156. NADH dehydrogenase (ubiquinone-8 & 3.5 protons), EC 1.6.5.3
   NADH [cytosol] + 4.5 H+ [cytosol] + Ubiquinone-8 [cytosol] → NAD [cytosol] + Ubiquinol-8 [cytosol] + 3.5 H+ [extracellularC]

157. t_Sulfite
   Sulfite [boundary] ⇌ Sulfite [cytosol]